MapMan bin: RNA biosynthesis > RNA polymerase I-dependent transcription > TTF1 transcription termination factor
Species: Ostreococcus lucimarinus
Database: MapMan bin assignment (Mercator4 X4, Ensembl Plants 39)
Identifier: 15.2.6
Parent bin: RNA biosynthesis > RNA polymerase I-dependent transcription

Genes assigned to this bin (1):
- OSTLU_25549 (hypothetical protein)
